Transport in Idiomarina indica CGMCC 1 10824
Subsystem of EMBL GEMs Idiomarina indica CGMCC 1 10824, a genome-scale metabolic model of Idiomarina indica CGMCC 1 10824. It holds 39 reactions and 26 genes.
The model file names no subsystems; reactions are grouped by the subsystem or pathway that their identifiers have in BiGG, VMH, KEGG or MetaCyc, so a group may be only a fragment of its pathway.

1. 2 Phosphoglycolate transport inout via proton symport
   H+ [extracellular space] + 2-Phosphoglycolate [extracellular space] ⇌ 2-Phosphoglycolate [cytosol] + H+ [cytosol]

2. 3  AMP transport inout via proton symport
   3'-AMP [extracellular space] + H+ [extracellular space] ⇌ H+ [cytosol] + 3'-AMP [cytosol]

3. 3  CMP transport in via proton symport
   3'-cmp [extracellular space] + H+ [extracellular space] ⇌ H+ [cytosol] + 3'-cmp [cytosol]

4. Guanosine 3  phsophate transport inout via proton symport
   3'-GMP [extracellular space] + H+ [extracellular space] ⇌ H+ [cytosol] + 3'-GMP [cytosol]

5. 3  UMP transport in via proton symport
   3'-UMP [extracellular space] + H+ [extracellular space] ⇌ H+ [cytosol] + 3'-UMP [cytosol]

6. Adenosine transport in via proton symport
   Adenosine [extracellular space] + H+ [extracellular space] → Adenosine [cytosol] + H+ [cytosol]
   Genes: WP_092591330.1

7. L aspartate reversible transport via proton symport
   L-Aspartate [extracellular space] + H+ [extracellular space] ⇌ L-Aspartate [cytosol] + H+ [cytosol]
   Genes: WP_092593765.1

8. Cadminum transport out via antiport
   Cadmium [cytosol] + H+ [extracellular space] + Potassium [extracellular space] → H+ [cytosol] + Potassium [cytosol] + Cadmium [extracellular space]
   Genes: WP_092593954.1

9. Citrate transport in via Ni complex
   Citrate [extracellular space] + H+ [extracellular space] + Nickel [extracellular space] → Citrate [cytosol] + H+ [cytosol] + Nickel [cytosol]

10. Copper export via ATPase, EC 3.6.3.4
   ATP [cytosol] + Cu2+ [cytosol] + H2O [cytosol] → ADP [cytosol] + H+ [cytosol] + Phosphate [cytosol] + Cu2+ [extracellular space]
   Genes: WP_092593763.1

11. Cytidine transport in via proton symport
   Cytidine [extracellular space] + H+ [extracellular space] → Cytidine [cytosol] + H+ [cytosol]
   Genes: WP_092591330.1

12. D-alanine transport via proton symport
   D-Alanine [extracellular space] + H+ [extracellular space] ⇌ D-Alanine [cytosol] + H+ [cytosol]
   Genes: WP_092590729.1

13. Dihydroxyacetone transport via facilitated diffusion
   Dihydroxyacetone [extracellular space] ⇌ Dihydroxyacetone [cytosol]

14. D-serine transport via proton symport
   H+ [extracellular space] + D-Serine [extracellular space] ⇌ H+ [cytosol] + D-Serine [cytosol]
   Genes: WP_092590729.1

15. Iron  III  dicitrate transport via ABC system
   ATP [cytosol] + H2O [cytosol] + 2 Citrate [extracellular space] + Fe3+ [extracellular space] → ADP [cytosol] + 2 Citrate [cytosol] + Fe3+ [cytosol] + H+ [cytosol] + Phosphate [cytosol]
   Genes: WP_092591356.1

16. Fructose transport via ATP transporter
   ATP [cytosol] + H2O [cytosol] + D-Fructose [extracellular space] → ADP [cytosol] + D-Fructose [cytosol] + H+ [cytosol] + Phosphate [cytosol]

17. D-fructose transport via PEP:Pyr PTS
   Phosphoenolpyruvate [cytosol] + D-Fructose [extracellular space] → D-Fructose 1-phosphate [cytosol] + Pyruvate [cytosol]
   Genes: WP_092592803.1

18. Fumarate reversible transport via symport
   Fumarate [extracellular space] + H+ [extracellular space] ⇌ Fumarate [cytosol] + H+ [cytosol]
   Genes: WP_092593711.1

19. L glutamate transport via proton symport  reversible
   L-Glutamate [extracellular space] + H+ [extracellular space] ⇌ L-Glutamate [cytosol] + H+ [cytosol]
   Genes: WP_092593711.1 or WP_092593765.1

20. Na+/glutamate symport
   L-Glutamate [extracellular space] + Sodium [extracellular space] → L-Glutamate [cytosol] + Sodium [cytosol]
   Genes: WP_092593765.1

21. Glycine betaine transport via proton symport, reversible
   Glycine betaine [extracellular space] + H+ [extracellular space] ⇌ Glycine betaine [cytosol] + H+ [cytosol]

22. Hexadecanoate transport via proton symport
   H+ [periplasm] + Hexadecanoate (n-C16:0) [periplasm] → H+ [cytosol] + Hexadecanoate (n-C16:0) [cytosol]
   Genes: WP_092591981.1

23. Inositol transport in via proton symport
   H+ [extracellular space] + Myo-Inositol [extracellular space] ⇌ H+ [cytosol] + Myo-Inositol [cytosol]

24. Malate HNa lactate antiporter
   L-Lactate [cytosol] + Sodium [cytosol] + 2 H+ [extracellular space] + L-Malate [extracellular space] → 2 H+ [cytosol] + L-Malate [cytosol] + L-Lactate [extracellular space] + Sodium [extracellular space]
   Genes: WP_092590744.1

25. L malate reversible transport via proton symport
   H+ [extracellular space] + L-Malate [extracellular space] ⇌ H+ [cytosol] + L-Malate [cytosol]
   Genes: WP_092593711.1

26. L methionine R oxide transport via ABC system
   ATP [cytosol] + H2O [cytosol] + L methionine R oxide [extracellular space] → ADP [cytosol] + H+ [cytosol] + Phosphate [cytosol] + L methionine R oxide [cytosol]

27. Magnesium transport in/out via permease (no H+)
   Magnesium [extracellular space] → Magnesium [cytosol]
   Genes: WP_092593191.1

28. NADH: quinone oxidoreductas, NQR-type
   4 H+ [cytosol] + Sodium [cytosol] + NADH [cytosol] + Ubiquinone-8 [cytosol] → NAD+ [cytosol] + Ubiquinol-8 [cytosol] + 3 H+ [periplasm] + Sodium [periplasm]
   Genes: WP_092593753.1 and WP_092593754.1 and WP_092593755.1 and WP_092593756.1 and WP_092593757.1 and WP_092593758.1

29. Octadecanoate transport via proton symport
   H+ [periplasm] + Octadecanoate (n-C18:0) [periplasm] → H+ [cytosol] + Octadecanoate (n-C18:0) [cytosol]
   Genes: WP_092592138.1

30. Octadecenoate transport via proton symport
   H+ [periplasm] + Octadecenoate (n-C18:1) [periplasm] → H+ [cytosol] + Octadecenoate (n-C18:1) [cytosol]
   Genes: WP_092592138.1

31. Phosphate transport in/out via three Na+ symporter
   3 Sodium [extracellular space] + Phosphate [extracellular space] → 3 Sodium [cytosol] + Phosphate [cytosol]
   Genes: WP_092592768.1

32. O Phospho L serine transport in via proton symport
   H+ [extracellular space] + O-Phospho-L-serine [extracellular space] ⇌ H+ [cytosol] + O-Phospho-L-serine [cytosol]

33. Ferredoxin:NAD oxidoreductase ( 2 protons traslocation)
   3 H+ [cytosol] + NAD+ [cytosol] + Ferredoxin (reduced form 4:2) [cytosol] → NADH [cytosol] + 2 H+ [extracellular space] + Ferredoxin (oxidized form 4:2) [cytosol]
   Genes: WP_092592655.1 and WP_092592657.1 and WP_092592659.1 and WP_092592661.1 and WP_092592663.1 and WP_092592665.1

34. Sulfate transport in via proton symport
   H+ [extracellular space] + Sulfate [extracellular space] → H+ [cytosol] + Sulfate [cytosol]
   Genes: WP_092593587.1

35. Sulfur diffusion
   Sulfur [extracellular space] ⇌ Sulfur [cytosol]
   Genes: none (spontaneous)

36. Thiamine transport via ABC system
   ATP [cytosol] + H2O [cytosol] + Thiamin [extracellular space] → ADP [cytosol] + H+ [cytosol] + Phosphate [cytosol] + Thiamin [cytosol]

37. Thymidine transport in via proton symport
   H+ [extracellular space] + Thymidine [extracellular space] → H+ [cytosol] + Thymidine [cytosol]
   Genes: WP_092591330.1

38. L threonine reversible transport via proton symport
   H+ [extracellular space] + L-Threonine [extracellular space] ⇌ H+ [cytosol] + L-Threonine [cytosol]

39. Zinc transport out via antiport
   Zinc [cytosol] + H+ [extracellular space] + Potassium [extracellular space] → H+ [cytosol] + Potassium [cytosol] + Zinc [extracellular space]
   Genes: WP_092593954.1